Pathway: Lysine degradation - Bombus pyrosoma
KEGG pathway bpyo00310
Organism: Bombus pyrosoma (Eukaryotes > Animals > Insects > Hymenoptera)
The steps and any description are KEGG's general ones. This genome's genes are matched to them by orthology.
Class: Metabolism > Amino acid metabolism

[Lysine degradation, lysine => saccharopine => acetoacetyl-CoA (module M00032, partly present)]
1) L-Lysine => N6-(L-1,3-Dicarboxypropyl)-L-lysine. N6-(L-1,3-Dicarboxypropyl)-L-lysine + NADP+ + H2O <=> L-Lysine + 2-Oxoglutarate + NADPH + H+ (R00716, EC 1.5.1.8). Catalysed by alpha-aminoadipic semialdehyde synthase: LKRSDH (122572167).
2) N6-(L-1,3-Dicarboxypropyl)-L-lysine <=> L-2-Aminoadipate 6-semialdehyde. N6-(L-1,3-Dicarboxypropyl)-L-lysine + NAD+ + H2O <=> L-Glutamate + L-2-Aminoadipate 6-semialdehyde + NADH + H+ (R02313, EC 1.5.1.9). Catalysed by alpha-aminoadipic semialdehyde synthase: LKRSDH.
3) L-2-Aminoadipate 6-semialdehyde => L-2-Aminoadipate. L-2-Aminoadipate 6-semialdehyde + NAD+ + H2O <=> L-2-Aminoadipate + NADH + H+ (R03102, EC 1.2.1.31). Catalysed by aldehyde dehydrogenase family 7 member A1: Aldh7A1 (122570890). Alternatively: L-2-Aminoadipate 6-semialdehyde + NADP+ + H2O <=> L-2-Aminoadipate + NADPH + H+ (R03103, EC 1.2.1.31). Catalysed by aldehyde dehydrogenase family 7 member A1: Aldh7A1.
4) L-2-Aminoadipate <=> 2-Oxoadipate. L-2-Aminoadipate + 2-Oxoglutarate <=> 2-Oxoadipate + L-Glutamate (R01939, EC 2.6.1.39). Catalysed by kynurenine/2-aminoadipate aminotransferase: 122565849, 122567376.
5) 2-Oxoadipate + Enzyme N6-(lipoyl)lysine => [Dihydrolipoyllysine-residue succinyltransferase] S-glutaryldihydrolipoyllysine. 2-Oxoadipate + Enzyme N6-(lipoyl)lysine <=> [Dihydrolipoyllysine-residue succinyltransferase] S-glutaryldihydrolipoyllysine + CO2 (R01940, EC 1.2.4.-). Catalysed by 2-oxoadipate dehydrogenase E1 component: 122572120. Alternatively: 2-Oxoadipate + Thiamin diphosphate <=> 4-Carboxy-1-hydroxybutyryl-ThPP + CO2 (R13166, EC 1.2.4.-). Catalysed by 2-oxoadipate dehydrogenase E1 component: 122572120. Then: 4-Carboxy-1-hydroxybutyryl-ThPP + Enzyme N6-(lipoyl)lysine <=> [Dihydrolipoyllysine-residue succinyltransferase] S-glutaryldihydrolipoyllysine + Thiamin diphosphate (R13167, EC 1.2.4.-). Catalysed by 2-oxoadipate dehydrogenase E1 component: 122572120.
6) [Dihydrolipoyllysine-residue succinyltransferase] S-glutaryldihydrolipoyllysine => Glutaryl-CoA. Glutaryl-CoA + Enzyme N6-(dihydrolipoyl)lysine <=> CoA + [Dihydrolipoyllysine-residue succinyltransferase] S-glutaryldihydrolipoyllysine (R02571, EC 2.3.1.61). Catalysed by 2-oxoglutarate dehydrogenase E2 component (dihydrolipoamide succinyltransferase): 122567576.
- Alternative to steps 5-6: 2-Oxoadipate => Glutaryl-CoA. 2-Oxoadipate + CoA + NAD+ <=> Glutaryl-CoA + CO2 + NADH + H+ (R01933, EC 1.2.1.-). Catalysed by dihydrolipoyl dehydrogenase: 122573854; 2-oxoglutarate dehydrogenase E2 component (dihydrolipoamide succinyltransferase): 122567576; 2-oxoadipate dehydrogenase E1 component: 122572120.
7) New starting compound: Enzyme N6-(dihydrolipoyl)lysine => Enzyme N6-(lipoyl)lysine. Enzyme N6-(dihydrolipoyl)lysine + NAD+ <=> Enzyme N6-(lipoyl)lysine + NADH + H+ (R07618, EC 1.8.1.4). Catalysed by dihydrolipoyl dehydrogenase: 122573854.
8) From the product of step 6: Glutaryl-CoA => Crotonoyl-CoA. Glutaryl-CoA + Electron-transferring flavoprotein <=> Crotonoyl-CoA + Reduced electron-transferring flavoprotein + CO2 (R02488, EC 1.3.8.6). Catalysed by glutaryl-CoA dehydrogenase: 122572450.
9) Crotonoyl-CoA => (S)-3-Hydroxybutanoyl-CoA. (S)-3-Hydroxybutanoyl-CoA <=> Crotonoyl-CoA + H2O (R03026, EC 4.2.1.17). Catalysed by enoyl-CoA hydratase: Echs1 (122576708); enoyl-CoA hydratase / long-chain 3-hydroxyacyl-CoA dehydrogenase: Mtpalpha (122572468).
10) (S)-3-Hydroxybutanoyl-CoA <=> Acetoacetyl-CoA. Reaction R01975. No gene is listed for this step.

[Further reactions]
- Acetoacetyl-CoA => Acetyl-CoA. 2 Acetyl-CoA <=> CoA + Acetoacetyl-CoA (R00238, EC 2.3.1.9). Catalysed by acetyl-CoA C-acetyltransferase: Acat1 (122570325), Acat2 (122574439).
- Protein lysine => Procollagen 5-hydroxy-L-lysine. Protein lysine + 2-Oxoglutarate + Oxygen <=> Procollagen 5-hydroxy-L-lysine + Succinate + CO2 (R03376, EC 1.14.11.4). Catalysed by procollagen-lysine,2-oxoglutarate 5-dioxygenase, invertebrate: Plod (122576388).
- Procollagen 5-hydroxy-L-lysine => 5-(D-Galactosyloxy)-L-lysine-procollagen. UDP-alpha-D-galactose + Procollagen 5-hydroxy-L-lysine <=> UDP + 5-(D-Galactosyloxy)-L-lysine-procollagen (R03380, EC 2.4.1.50). Catalysed by collagen beta-1,O-galactosyltransferase: 122569459.
- L-Hydroxylysine => 5-Phosphooxy-L-lysine. GTP + L-Hydroxylysine <=> GDP + 5-Phosphooxy-L-lysine (R03378, EC 2.7.1.81). Catalysed by hydroxylysine kinase: 122571210.
- Protein lysine => Protein N6-methyl-L-lysine. Protein lysine + S-Adenosyl-L-methionine <=> Protein N6-methyl-L-lysine + S-Adenosyl-L-homocysteine (R03875, EC 2.1.1.354, 2.1.1.355, 2.1.1.356, 2.1.1.357, 2.1.1.359, 2.1.1.360, 2.1.1.361, 2.1.1.367, 2.1.1.60). Catalysed by [histone H3]-lysine9 N-methyltransferase (ecotropic virus integration site 1 protein): 122565703; [histone H3]-lysine4 N-trimethyltransferase ASH1L: ash1 (122574967); [histone H3]-lysine4 N-trimethyltransferase MLL1: trx (122577157); [histone H3]-lysine4 N-trimethyltransferase MLL3: 122575635; [histone H3]-lysine4 N-trimethyltransferase MLL5: upSET (122576419); [histone H3]-lysine9 N-trimethyltransferase SUV39H: Su(var)3-9 (122577252); [histone H3]-lysine9 N-trimethyltransferase EHMT: G9a (122577933); [histone H3]-lysine4 N-trimethyltransferase SETD1: Set1 (122572763); [histone H3]-lysine36 N-trimethyltransferase: Set2 (122576559); [histone H3]-lysine36 N-dimethyltransferase NSD2: NSD (122570936); [histone H3]-lysine4/36 N-trimethyltransferase SMYD: Smyd3 (122565727); [histone H3]-lysine79 N-trimethyltransferase: gpp (122567651); [histone H4]-lysine20 N-methyltransferase SETD8: Set8 (122570154); [histone H3]-lysine27 N-trimethyltransferase EZH2: E(z) (122570473); [histone H3]-lysine36 N-dimethyltransferase SETMAR: 122569836, 122576214, 122577352; calmodulin-lysine N-methyltransferase: 122566985.
- Protein N6-methyl-L-lysine => Protein N6,N6-dimethyl-L-lysine. S-Adenosyl-L-methionine + Protein N6-methyl-L-lysine <=> S-Adenosyl-L-homocysteine + Protein N6,N6-dimethyl-L-lysine (R04866, EC 2.1.1.354, 2.1.1.355, 2.1.1.356, 2.1.1.357, 2.1.1.359, 2.1.1.360, 2.1.1.362, 2.1.1.60). Catalysed by [histone H3]-lysine4 N-trimethyltransferase ASH1L: ash1; [histone H3]-lysine4 N-trimethyltransferase MLL1: trx; [histone H3]-lysine4 N-trimethyltransferase MLL3: 122575635; [histone H3]-lysine4 N-trimethyltransferase MLL5: upSET; [histone H3]-lysine9 N-trimethyltransferase SUV39H: Su(var)3-9; [histone H3]-lysine9 N-trimethyltransferase EHMT: G9a; [histone H3]-lysine4 N-trimethyltransferase SETD1: Set1; [histone H3]-lysine36 N-trimethyltransferase: Set2; [histone H3]-lysine36 N-dimethyltransferase NSD2: NSD; [histone H3]-lysine4/36 N-trimethyltransferase SMYD: Smyd3; [histone H3]-lysine79 N-trimethyltransferase: gpp; [histone H4]-N-methyl-L-lysine20 N-methyltransferase: Hmt4-20 (122577827); [histone H3]-lysine27 N-trimethyltransferase EZH2: E(z); [histone H3]-lysine36 N-dimethyltransferase SETMAR: 122569836, 122576214, 122577352; calmodulin-lysine N-methyltransferase: 122566985.
- Protein N6,N6-dimethyl-L-lysine => Protein N6,N6,N6-trimethyl-L-lysine. S-Adenosyl-L-methionine + Protein N6,N6-dimethyl-L-lysine <=> S-Adenosyl-L-homocysteine + Protein N6,N6,N6-trimethyl-L-lysine (R04867, EC 2.1.1.354, 2.1.1.355, 2.1.1.356, 2.1.1.359, 2.1.1.360, 2.1.1.366, 2.1.1.60). Catalysed by [histone H3]-lysine4 N-trimethyltransferase ASH1L: ash1; [histone H3]-lysine4 N-trimethyltransferase MLL1: trx; [histone H3]-lysine4 N-trimethyltransferase MLL3: 122575635; [histone H3]-lysine4 N-trimethyltransferase MLL5: upSET; [histone H3]-lysine9 N-trimethyltransferase SUV39H: Su(var)3-9; [histone H3]-lysine9 N-trimethyltransferase EHMT: G9a; [histone H3]-N6,N6-dimethyl-lysine9 N-methyltransferase: egg (122573667); [histone H3]-lysine4 N-trimethyltransferase SETD1: Set1; [histone H3]-lysine36 N-trimethyltransferase: Set2; [histone H3]-lysine36 N-dimethyltransferase NSD2: NSD; [histone H3]-lysine4/36 N-trimethyltransferase SMYD: Smyd3; [histone H3]-lysine79 N-trimethyltransferase: gpp; [histone H3]-lysine27 N-trimethyltransferase EZH2: E(z); calmodulin-lysine N-methyltransferase: 122566985.
- 4-Trimethylammoniobutanal => 4-Trimethylammoniobutanoate. 4-Trimethylammoniobutanal + NAD+ + H2O <=> 4-Trimethylammoniobutanoate + NADH + H+ (R03283, EC 1.2.1.3). Catalysed by aldehyde dehydrogenase (NAD+): Aldh (122570023), 122577193; aldehyde dehydrogenase family 7 member A1: Aldh7A1.
